Pathway: Folate biosynthesis - Melittangium boletus
KEGG pathway mbd00790
Organism: Melittangium boletus (Prokaryotes > Bacteria > Myxococcota > Melittangium)
Projected from a reference pathway through KEGG orthologs, so not all of it need apply to this organism.
Only part of this genome's gene assignments is listed here.
Class: Metabolism > Metabolism of cofactors and vitamins

PreQ1 biosynthesis, GTP => 7-Aminomethyl-7-deazaguanine (module M00988, complete in this genome)
Step 1: GTP => Formamidopyrimidine nucleoside triphosphate. GTP + H2O <=> Formamidopyrimidine nucleoside triphosphate (R00428, EC 3.5.4.16). Catalysed by GTP cyclohydrolase IA: MEBOL_000259, MEBOL_002466.
Step 2: Formamidopyrimidine nucleoside triphosphate => 2,5-Diaminopyrimidine nucleoside triphosphate. Formamidopyrimidine nucleoside triphosphate + H2O <=> 2,5-Diaminopyrimidine nucleoside triphosphate + Formate (R05046, EC 3.5.4.16). Catalysed by GTP cyclohydrolase IA: MEBOL_000259, MEBOL_002466.
Step 3: 2,5-Diaminopyrimidine nucleoside triphosphate <=> 2,5-Diamino-6-(5'-triphosphoryl-3',4'-trihydroxy-2'-oxopentyl)-amino-4-oxopyrimidine (R05048, EC 3.5.4.16). Catalysed by GTP cyclohydrolase IA: MEBOL_000259, MEBOL_002466.
Step 4: 2,5-Diamino-6-(5'-triphosphoryl-3',4'-trihydroxy-2'-oxopentyl)-amino-4-oxopyrimidine => 7,8-Dihydroneopterin 3'-triphosphate. 7,8-Dihydroneopterin 3'-triphosphate + H2O <=> 2,5-Diamino-6-(5'-triphosphoryl-3',4'-trihydroxy-2'-oxopentyl)-amino-4-oxopyrimidine (R04639, EC 3.5.4.16). Catalysed by GTP cyclohydrolase IA: MEBOL_000259, MEBOL_002466.
Step 5: 7,8-Dihydroneopterin 3'-triphosphate => 6-Carboxy-5,6,7,8-tetrahydropterin. 7,8-Dihydroneopterin 3'-triphosphate + H2O <=> 6-Carboxy-5,6,7,8-tetrahydropterin + Acetaldehyde + Triphosphate (R09959, EC 4.1.2.50). Catalysed by 6-pyruvoyltetrahydropterin/6-carboxytetrahydropterin synthase: MEBOL_002464, MEBOL_004769, MEBOL_004771.
Step 6: 6-Carboxy-5,6,7,8-tetrahydropterin => 7-Carboxy-7-carbaguanine. 6-Carboxy-5,6,7,8-tetrahydropterin <=> 7-Carboxy-7-carbaguanine + Ammonia (R10002, EC 4.3.99.3). Catalysed by 7-carboxy-7-deazaguanine synthase: MEBOL_002465, MEBOL_003977.
Step 7: 7-Carboxy-7-carbaguanine => 7-Cyano-7-carbaguanine. 2 ATP + Ammonia + 7-Carboxy-7-carbaguanine <=> 2 AMP + 2 Diphosphate + 7-Cyano-7-carbaguanine (R09978, EC 6.3.4.20). Catalysed by 7-cyano-7-deazaguanine synthase: MEBOL_002050.
Step 8: 7-Cyano-7-carbaguanine => 7-Aminomethyl-7-carbaguanine. 7-Aminomethyl-7-carbaguanine + 2 NADP+ <=> 7-Cyano-7-carbaguanine + 2 NADPH + 2 H+ (R07605, EC 1.7.1.13). Catalysed by 7-cyano-7-deazaguanine reductase: MEBOL_001970.

Molybdenum cofactor biosynthesis, GTP => molybdenum cofactor (module M00880, complete in this genome)
Step 1: GTP => (8S)-3',8-Cyclo-7,8-dihydroguanosine 5'-triphosphate. GTP + S-Adenosyl-L-methionine + Reduced acceptor <=> (8S)-3',8-Cyclo-7,8-dihydroguanosine 5'-triphosphate + 5'-Deoxyadenosine + L-Methionine + Acceptor (R09394, EC 4.1.99.22). Catalysed by GTP 3',8-cyclase: MEBOL_006181.
Step 2: (8S)-3',8-Cyclo-7,8-dihydroguanosine 5'-triphosphate => Precursor Z. (8S)-3',8-Cyclo-7,8-dihydroguanosine 5'-triphosphate + H2O <=> Precursor Z + Diphosphate (R11372, EC 4.6.1.17). Catalysed by cyclic pyranopterin monophosphate synthase: MEBOL_000915.
Step 3: Precursor Z => Molybdopterin. Precursor Z + 2 Thiocarboxy-[sulfur-carrier protein] <=> Molybdopterin + 2 Sulfur-carrier protein (R09395, EC 2.8.1.12). Catalysed by MoaE-MoaD fusion protein: MEBOL_000753.
Step 4: Molybdopterin => Adenylated molybdopterin. ATP + Molybdopterin <=> Diphosphate + Adenylated molybdopterin (R09726, EC 2.7.7.75). Catalysed by molybdopterin adenylyltransferase: MEBOL_000362.
Step 5: Adenylated molybdopterin => Molybdoenzyme molybdenum cofactor. Adenylated molybdopterin + Molybdate <=> Molybdoenzyme molybdenum cofactor + AMP + H2O (R09735, EC 2.10.1.1). Catalysed by molybdopterin molybdotransferase: MEBOL_003149, MEBOL_006208.

Tetrahydrofolate biosynthesis, GTP => THF (module M00126, partly present)
Step 1: GTP => Formamidopyrimidine nucleoside triphosphate. Reaction R00428 (MEBOL_000259, MEBOL_002466), as in step 1 of module M00988.
Step 2: Formamidopyrimidine nucleoside triphosphate => 2,5-Diaminopyrimidine nucleoside triphosphate. Reaction R05046 (MEBOL_000259, MEBOL_002466), as in step 2 of module M00988.
Step 3: 2,5-Diaminopyrimidine nucleoside triphosphate => 2,5-Diamino-6-(5'-triphosphoryl-3',4'-trihydroxy-2'-oxopentyl)-amino-4-oxopyrimidine. Reaction R05048 (MEBOL_000259, MEBOL_002466), as in step 3 of module M00988.
Step 4: 2,5-Diamino-6-(5'-triphosphoryl-3',4'-trihydroxy-2'-oxopentyl)-amino-4-oxopyrimidine => 7,8-Dihydroneopterin 3'-triphosphate. Reaction R04639 (MEBOL_000259, MEBOL_002466), as in step 4 of module M00988.
Step 5: 7,8-Dihydroneopterin 3'-triphosphate => Dihydroneopterin phosphate. Reaction R04638.
Step 6: Dihydroneopterin phosphate => 7,8-Dihydroneopterin. Reaction R04621.
  Alternative to steps 5-6: 7,8-Dihydroneopterin 3'-triphosphate => 7,8-Dihydroneopterin. 7,8-Dihydroneopterin 3'-triphosphate + 3 H2O <=> 7,8-Dihydroneopterin + 3 Orthophosphate (R04620, EC 3.1.3.1). Catalysed by alkaline phosphatase D: MEBOL_003529.
Step 7: 7,8-Dihydroneopterin => 6-(Hydroxymethyl)-7,8-dihydropterin. Reaction R03504.
Step 8: 6-(Hydroxymethyl)-7,8-dihydropterin => 6-Hydroxymethyl-7,8-dihydropterin diphosphate. ATP + 6-(Hydroxymethyl)-7,8-dihydropterin <=> AMP + 6-Hydroxymethyl-7,8-dihydropterin diphosphate (R03503, EC 2.7.6.3). Catalysed by 2-amino-4-hydroxy-6-hydroxymethyldihydropteridine diphosphokinase: MEBOL_001623.
Step 9: From the product of step 7: 6-(Hydroxymethyl)-7,8-dihydropterin => Dihydropteroate. 6-(Hydroxymethyl)-7,8-dihydropterin + 4-Aminobenzoate <=> Dihydropteroate + H2O (R03066, EC 2.5.1.15). Catalysed by dihydropteroate synthase: MEBOL_007790.
Step 10: From the product of step 8: 6-Hydroxymethyl-7,8-dihydropterin diphosphate => Dihydropteroate. 6-Hydroxymethyl-7,8-dihydropterin diphosphate + 4-Aminobenzoate <=> Diphosphate + Dihydropteroate (R03067, EC 2.5.1.15). Catalysed by dihydropteroate synthase: MEBOL_007790.
Step 11: Dihydropteroate => Dihydrofolate. ATP + Dihydropteroate + L-Glutamate <=> ADP + Orthophosphate + Dihydrofolate (R02237, EC 6.3.2.12, 6.3.2.17). Catalysed by dihydrofolate synthase / folylpolyglutamate synthase: MEBOL_000434.
Step 12: Dihydrofolate <=> Tetrahydrofolate. Tetrahydrofolate + NAD+ <=> Dihydrofolate + NADH + H+ (R00936, EC 1.5.1.3). Catalysed by dihydrofolate reductase: MEBOL_001636. Alternatively: Tetrahydrofolate + NADP+ <=> Dihydrofolate + NADPH + H+ (R00939, EC 1.5.1.3). Catalysed by dihydrofolate reductase: MEBOL_001636.

Further reactions
  GTP => 2,5-Diamino-6-(5-phospho-D-ribosylamino)pyrimidin-4(3H)-one. GTP + 4 H2O <=> Formate + 2,5-Diamino-6-(5-phospho-D-ribosylamino)pyrimidin-4(3H)-one + 2 Orthophosphate (R00425, EC 3.5.4.25). Catalysed by GTP cyclohydrolase II: MEBOL_005784, MEBOL_006207; 3,4-dihydroxy 2-butanone 4-phosphate synthase / GTP cyclohydrolase II: MEBOL_005973.
  7,8-Dihydroneopterin 3'-triphosphate => 6-Pyruvoyltetrahydropterin. 7,8-Dihydroneopterin 3'-triphosphate <=> 6-Pyruvoyltetrahydropterin + Triphosphate (R04286, EC 4.2.3.12). Catalysed by 6-pyruvoyltetrahydropterin/6-carboxytetrahydropterin synthase: MEBOL_002464, MEBOL_004769, MEBOL_004771.
  4-(beta-D-Ribofuranosyl)aniline 5'-phosphate + 6-Hydroxymethyl-7,8-dihydropterin diphosphate => N-[(7,8-Dihydropterin-6-yl)methyl]-4-(beta-D-ribofuranosyl)aniline 5'-phosphate. 6-Hydroxymethyl-7,8-dihydropterin diphosphate + 4-(beta-D-Ribofuranosyl)aniline 5'-phosphate <=> N-[(7,8-Dihydropterin-6-yl)methyl]-4-(beta-D-ribofuranosyl)aniline 5'-phosphate + Diphosphate (R10339, EC 2.5.1.105). Catalysed by 7,8-dihydropterin-6-yl-methyl-4-(beta-D-ribofuranosyl)aminobenzene 5'-phosphate synthase: MEBOL_007571.
  Dihydrofolate <=> Folate. Dihydrofolate + NAD+ <=> Folate + NADH + H+ (R02235, EC 1.5.1.3). Catalysed by dihydrofolate reductase: MEBOL_001636.
  Folate => Tetrahydrofolate. Tetrahydrofolate + 2 NAD+ <=> Folate + 2 NADH + 2 H+ (R00937, EC 1.5.1.3). Catalysed by dihydrofolate reductase: MEBOL_001636.
  Tetrahydrofolate <=> THF-L-glutamate. ATP + Tetrahydrofolate + L-Glutamate <=> ADP + Orthophosphate + THF-L-glutamate (R00942, EC 6.3.2.17). Catalysed by dihydrofolate synthase / folylpolyglutamate synthase: MEBOL_000434.
  Folate => Tetrahydrofolate. Tetrahydrofolate + 2 NADP+ <=> Folate + 2 NADPH + 2 H+ (R00940, EC 1.5.1.3). Catalysed by dihydrofolate reductase: MEBOL_001636.
  Dihydrofolate <=> Folate. Dihydrofolate + NADP+ <=> Folate + NADPH + H+ (R02236, EC 1.5.1.3). Catalysed by dihydrofolate reductase: MEBOL_001636.
  Tetrahydrobiopterin => 4a-Hydroxytetrahydrobiopterin. L-Phenylalanine + Tetrahydrobiopterin + Oxygen <=> L-Tyrosine + 4a-Hydroxytetrahydrobiopterin (R07211, EC 1.14.16.1). Catalysed by phenylalanine-4-hydroxylase: MEBOL_003655.
  4a-Hydroxytetrahydrobiopterin => Dihydrobiopterin. 4a-Hydroxytetrahydrobiopterin <=> Dihydrobiopterin + H2O (R04734, EC 4.2.1.96). Catalysed by 4a-hydroxytetrahydrobiopterin dehydratase: MEBOL_002521.
  7,8-Dihydrobiopterin => Tetrahydrobiopterin. Tetrahydrobiopterin + NADP+ <=> 7,8-Dihydrobiopterin + NADPH + H+ (R11765, EC 1.5.1.3, 1.5.1.33). Catalysed by dihydrofolate reductase: MEBOL_001636; pteridine reductase: MEBOL_001994.
  Molybdoenzyme molybdenum cofactor => Guanylyl molybdenum cofactor. Molybdoenzyme molybdenum cofactor + GTP <=> Guanylyl molybdenum cofactor + Diphosphate (R11581, EC 2.7.7.77). Catalysed by molybdenum cofactor guanylyltransferase: MEBOL_003148.
  Molybdoenzyme molybdenum cofactor => Cytidylyl molybdenum cofactor. Molybdoenzyme molybdenum cofactor + CTP <=> Cytidylyl molybdenum cofactor + Diphosphate (R11582, EC 2.7.7.76). Catalysed by molybdenum cofactor cytidylyltransferase: MEBOL_003545.
  Chorismate => 4-Amino-4-deoxychorismate. Chorismate + L-Glutamine <=> 4-Amino-4-deoxychorismate + L-Glutamate (R01716, EC 2.6.1.85). Catalysed by para-aminobenzoate synthetase: MEBOL_001878.
  Biopterin => Tetrahydrobiopterin. Tetrahydrobiopterin + 2 NADP+ <=> Biopterin + 2 NADPH + 2 H+ (R01812, EC 1.5.1.33). Catalysed by pteridine reductase: MEBOL_001994.
  Biopterin => 7,8-Dihydrobiopterin. 7,8-Dihydrobiopterin + NADP+ <=> Biopterin + NADPH + H+ (R12644, EC 1.5.1.33). Catalysed by pteridine reductase: MEBOL_001994.
  THF-polyglutamate <=> THF-polyglutamate. ATP + THF-polyglutamate(n) + L-Glutamate <=> ADP + Orthophosphate + THF-polyglutamate(n+1) (R04241, EC 6.3.2.17). Catalysed by dihydrofolate synthase / folylpolyglutamate synthase: MEBOL_000434.

Modules complete in this genome
  Molybdenum cofactor biosynthesis, GTP => molybdenum cofactor (M00880)
  PreQ1 biosynthesis, GTP => 7-Aminomethyl-7-deazaguanine (M00988)
